# Predicted complex RHPN2-TRMO-TRMT9B
Organism: Homo sapiens
Complex Portal accession: CPX-24188

Components:
- RHPN2 (Rhophilin-2, UniProt Q8IUC4)
- TRMO (tRNA (adenine(37)-N6)-methyltransferase, UniProt Q9BU70)
- TRMT9B (Probable tRNA methyltransferase 9B, UniProt Q9P272)

hu.MAP: huMAP3_10322.1
Evidence: machine learning method evidence used in automatic assertion (ECO:0008004)